Sulfate assimilation in Crotalus adamanteus

Class: Sulfur metabolism. Proteins placed by automatic annotation (unreviewed entries).

Other members. Genes: J3SBV0
